1689270.3 (emmamglass/ProbioticsAndWomensHealth): Glyoxylate and dicarboxylate metabolism
Organism: Intestinimonas timonensis
8 reactions and 16 genes.
The model file names no subsystems; reactions are grouped by the subsystem or pathway that their identifiers have in BiGG, VMH, KEGG or MetaCyc, so a group may be only a fragment of its pathway.
Identifiers like cno:NT01CX_2371 are KEGG genes, often of other species, which seem to stand in for this genome's matching genes.

1. (2S)-ethylmalonyl-CoA epimerase (rxn16825_c), EC 5.1.99.1
   Ethylmalonyl-CoA <=> (2R)-ethylmalonyl-CoA  (cytosol)
   Genes: cno:NT01CX_2371

2. Nad+ Oxidoreductase (rxn33328_c), EC 1.17.1.9, 1.2.1.2
   NAD + Formate => NADH + CO2  (cytosol)
   Genes: azc:AZC_3452 or tos:Theos_1375

3. Aminomethyltransferase (rxn19763_c), EC 1.4.4.2, 1.8.1.4, 2.1.2.10
   NAD + Glycine + Tetrahydrofolate <=> NADH + CO2 + NH3 + 5-10-Methylenetetrahydrofolate  (cytosol)
   Genes: ibu:IB211_01148 or ibu:IB211_01146 or ibu:IB211_01145 or ibu:IB211_01143 or ibu:IB211_01147

4. Hydroxypyruvate Aldose-Ketose-Isomerase (rxn01015_c), EC 5.3.1.22
   Hydroxypyruvate <=> Tartronate semialdehyde  (cytosol)
   Genes: nga:Ngar_c07090

5. (3R)-3-Hydroxybutanoyl-CoA hydro-lyase (rxn30763_c), EC 4.2.1.55
   (R)-3-Hydroxybutanoyl-CoA <=> H2O + Crotonyl-CoA  (cytosol)
   Genes: fpla:A4U99_17360 or ibu:IB211_00153c

6. Phosphoglycolate Phosphatase, Glyoxysomal (rxn35247_c), EC 3.1.3.18
   2-Phosphoglycolate + H2O => Phosphate + Glycolate  (cytosol)
   Genes: ibu:IB211_02652c or ibu:IB211_01644c

7. (S)-2-Hydroxy-Acid Oxidase (rxn34231_c), EC 1.1.3.15
   Glycolate + O2 => Glyoxalate + H2O2  (cytosol)
   Genes: ibu:IB211_02524 or ckl:CKL_1782

8. 2-Keto-4-Hydroxyglutaric Aldolase (rxn18964_c), EC 4.1.3.16, 4.1.3.42
   4-Hydroxy-2-oxoglutarate <=> Pyruvate + Glyoxalate  (cytosol)
   Genes: ibu:IB211_00312

Genes: cno:NT01CX_2371, ibu:IB211_02524, ckl:CKL_1782, azc:AZC_3452, tos:Theos_1375, ibu:IB211_01148, ibu:IB211_01146, ibu:IB211_01145, ibu:IB211_01143, ibu:IB211_01147, nga:Ngar_c07090, fpla:A4U99_17360, ibu:IB211_00153c, ibu:IB211_02652c, ibu:IB211_01644c, ibu:IB211_00312